Malonyl-CoA biosynthesis in Luteimonas viscosa

Class: Lipid metabolism. Proteins placed by automatic annotation (unreviewed entries).

Sub-pathway: malonyl-CoA from acetyl-CoA
Step 1 of 1: biotin carboxylase (EC 6.3.4.14). Genes: accC (FZO89_07230, A0A5D4XQ25)
  N(6)-biotinyl-L-lysyl-[protein] + hydrogencarbonate + ATP = N(6)-carboxybiotinyl-L-lysyl-[protein] + ADP + phosphate + H(+) [RHEA:13501]
Step 1 of 1: acetyl-CoA carboxytransferase (EC 2.1.3.15). Genes: accD (FZO89_01925, A0A5D4XKQ0), accA (FZO89_14495, A0A5D4XWU3)
  N(6)-carboxybiotinyl-L-lysyl-[protein] + acetyl-CoA = N(6)-biotinyl-L-lysyl-[protein] + malonyl-CoA [RHEA:54728]
